# Non-homologous end-joining - Alkalihalobacillus sp. LMS39
KEGG pathway alkl03450
Organism: Alkalihalobacillus sp. LMS39 (Prokaryotes > Bacteria > Bacilli > Alkalihalobacillus)
Projected from a reference pathway through KEGG orthologs, so not all of it need apply to this organism.
Class: Genetic Information Processing > Replication and repair

[Genes]
* MM271_15295: Ku protein [K10979]
* MM271_15300: DNA ligase D [K01971; EC 6.5.1.1]
